Limosilactobacillus fermentum B-1840

Carbohydrate-active enzymes of this genome, by CAZy family (locus or protein name [GenBank protein]).
Taxonomy ID: 1613
Lineage: cellular organisms; Bacteria; Bacillati; Bacillota; Bacilli; Lactobacillales; Lactobacillaceae; Limosilactobacillus
Glycoside Hydrolases (GH) in 14 proteins; GlycosylTransferases (GT) in 17 proteins; Carbohydrate-Binding Modules (CBM) in 5 proteins

GH2 (1): RAG42_00115 [WLV88644.1]
GH3 (1): RAG42_08980 (fragment) [WLV88522.1]
GH13 (1): RAG42_02525 [WLV89072.1]
GH32 (1): RAG42_07030 [WLV88176.1]
GH36 (1): RAG42_08055 [WLV88354.1]
GH65 (1): RAG42_08475 [WLV88434.1]
GH70 (1): RAG42_05000 [WLV87819.1]
GH73 (5): RAG42_07155 [WLV88199.1]; RAG42_06055 [WLV88010.1]; RAG42_05660 [WLV87947.1]; RAG42_06040 [WLV88007.1]; RAG42_06470 [WLV88081.1]
GH73+CBM50+CBM50+CBM50+CBM50+CBM50 (1): RAG42_08210 [WLV88384.1]
GT2 (5): RAG42_06005 [WLV88000.1]; RAG42_06020 [WLV88003.1]; RAG42_08850 [WLV88500.1]; RAG42_08825 [WLV88497.1]; RAG42_06030 [WLV88005.1]
GT4 (4): RAG42_08615 [WLV88461.1]; RAG42_05910 [WLV87982.1]; RAG42_05905 [WLV87981.1]; RAG42_08620 (Asp1) [WLV88462.1]
GT28 (1): RAG42_01815 (MurG) [WLV88944.1]
GT51 (2): RAG42_04870 [WLV89497.1]; RAG42_05585 [WLV87933.1]
GT111 (1): RAG42_06090 [WLV88017.1]
GT113 (1): RAG42_06010 [WLV88001.1]
GT119 (2): RAG42_01965 [WLV88972.1]; RAG42_01185 [WLV88844.1]
GT125 (1): RAG42_06085 [WLV88016.1]
CBM34+GH13 (1): RAG42_02255 [WLV89024.1]
CBM50 (3): RAG42_00850 [WLV88785.1]; RAG42_01520 [WLV88909.1]; RAG42_05775 [WLV87970.1]